AGORA2 Pseudomonas putida NB2011: Biotin metabolism
Organism: Pseudomonas putida NB2011
15 reactions and 7 genes.
Reactions are grouped by the subsystem they have in other AGORA2 strains.

1. 8-amino-7-oxononanoate synthase (AOXSr), EC 2.3.1.47
   L-alanine + proton + Pimeloyl-CoA <-> 8-Amino-7-oxononanoate + Carbon dioxide + Coenzyme A  (cytoplasm)
   MetaNetX MNXR733

2. adenosylmethionine-8-amino-7-oxononanoate transaminase (AMAOTr), EC 2.6.1.62
   8-Amino-7-oxononanoate + S-Adenosyl-L-methionine <-> S-Adenosyl-4-methylthio-2-oxobutanoate + 7,8-Diaminononanoate  (cytoplasm)
   Genes: 1330531.3.4484.peg
   MetaNetX MNXR700

3. dethiobiotin synthase (DBTS), EC 6.3.3.3
   ATP + Carbon dioxide + 7,8-Diaminononanoate -> ADP + Dethiobiotin + 3 proton + hydrogenphosphate  (cytoplasm)
   Genes: 1330531.3.2291.peg
   MetaNetX MNXR1455

4. Biotin synthase (BTS4), EC 2.8.1.6
   S-Adenosyl-L-methionine + Dethiobiotin + Sulfur -> Biotin + 5-Deoxyadenosine + proton + L-methionine  (cytoplasm)
   Genes: 1330531.3.2295.peg
   MetaNetX MNXR81823

5. biotin-carboxyl-carrier-protein:carbon-dioxide ligase (ADP-forming) (BTNCLi)
   Holocarboxylase (biotin covalent bound to Lys residue of apoC) + ATP + Bicarbonate -> ADP + Carboxybiotin-carboxyl-carrier protein + proton + hydrogenphosphate  (cytoplasm)
   Genes: L321_RS21705 and L321_RS24830 and unknown gene and L321_RS21710

6. Malonyl-CoA methyltransferase BioC (MALCOAMT), EC 2.1.1.197
   S-Adenosyl-L-methionine + Malonyl-CoA -> S-Adenosyl-L-homocysteine + Malonyl-CoA methyl ester  (cytoplasm)

7. Malonyl-CoA condensation catalyzed by FabH (MALCOACD)
   proton + Malonyl-[acyl-carrier protein] + Malonyl-CoA methyl ester -> 3-ketoglutaryl-ACP methyl ester + Carbon dioxide + Coenzyme A  (cytoplasm)

8. 3-ketoacyl-ACP-reductase (FabG) (3OAACPR1)
   3-ketoglutaryl-ACP methyl ester + proton + Nicotinamide adenine dinucleotide phosphate - reduced -> 3-hydroxyglutaryl-ACP methyl ester + Nicotinamide adenine dinucleotide phosphate  (cytoplasm)

9. 3-hydroxyacyl-ACP-dehydratase (FabZ) (3HACPR1)
   3-hydroxyglutaryl-ACP methyl ester -> Enoylglutaryl-ACP methyl ester + Water  (cytoplasm)

10. Enoyl-ACP-reductase (FabI) (EACPR1)
   Enoylglutaryl-ACP methyl ester + proton + Nicotinamide adenine dinucleotide phosphate - reduced -> Glutaryl-ACP methyl ester + Nicotinamide adenine dinucleotide phosphate  (cytoplasm)

11. Glutaryl-ACP condensation catalyzed by FabB or FabF (GACPCD)
   Glutaryl-ACP methyl ester + proton + Malonyl-[acyl-carrier protein] -> 3-ketopimeloyl-ACP methyl ester + acyl carrier protein + Carbon dioxide  (cytoplasm)

12. 3-ketoacyl-ACP-reductase (FabG) (3OAACPR2)
   3-ketopimeloyl-ACP methyl ester + proton + Nicotinamide adenine dinucleotide phosphate - reduced -> 3-hydroxypimeloyl-ACP methyl ester + Nicotinamide adenine dinucleotide phosphate  (cytoplasm)

13. 3-hydroxyacyl-ACP-dehydratase (FabZ) (3HACPR2)
   3-hydroxypimeloyl-ACP methyl ester -> Enoylpimeloyl-ACP methyl ester + Water  (cytoplasm)

14. Enoyl-ACP-reductase (FabI) (EACPR2)
   Enoylpimeloyl-ACP methyl ester + proton + Nicotinamide adenine dinucleotide phosphate - reduced -> Nicotinamide adenine dinucleotide phosphate + Pimeloyl-ACP methyl ester  (cytoplasm)

15. Cleavage of ester from pimeloyl-ACP methyl ester (BioH) (PMACPME), EC 3.1.1.85
   Water + Pimeloyl-ACP methyl ester -> proton + methanol + Pimeloyl-ACP  (cytoplasm)
   Genes: 1330531.3.2293_5.peg